One subsystem of Path2Models BMID000000141291, a genome-scale metabolic model of Canis familiaris: 18 reactions and 34 genes.
The model assigns no subsystems; reactions are grouped by the KEGG pathway of their KEGG reaction, so a group may be only a fragment of its pathway. Arrows are two-way because the pipeline did not curate directions.

1. D-fructose-1,6-bisphosphate D-glyceraldehyde-3-phosphate-lyase (glycerone-phosphate-forming), EC 4.1.2.13
   D-fructofuranose 1,6-bisphosphate(4-) <=> D-glyceraldehyde 3-phosphate + glycerone phosphate  (intracellular)
   Genes: ALDOB or ALDOA or ALDOC
   KEGG R01068, R01070

2. D-glyceraldehyde-3-phosphate:NAD+ oxidoreductase (phosphorylating), EC 1.2.1.12, 1.2.1.13, 1.2.1.59
   H(+) + NADH(2-) + 3-phosphonato-D-glyceroyl phosphate(4-) <=> D-glyceraldehyde 3-phosphate + NAD(+) + phosphate  (intracellular)
   Genes: GAPDH or GAPDHS or LOC477441 or LOC481849 or 487478 or 610683
   KEGG R01061

3. D-glyceraldehyde-3-phosphate aldose-ketose-isomerase, EC 5.3.1.1
   glycerone phosphate <=> D-glyceraldehyde 3-phosphate  (intracellular)
   Genes: TPI1
   KEGG R01015

4. Sedoheptulose-7-phosphate:D-glyceraldehyde-3-phosphate glycolaldehyde transferase, EC 2.2.1.1
   sedoheptulose 7-phosphate(2-) + D-glyceraldehyde 3-phosphate <=> D-xylulose 5-phosphate(2-) + D-ribose 5-phosphate  (intracellular)
   Genes: TKT or TKTL1
   KEGG R01641

5. D-ribose-5-phosphate aldose-ketose-isomerase, EC 5.3.1.20, 5.3.1.6
   D-ribulose 5-phosphate(2-) <=> D-ribose 5-phosphate  (intracellular)
   Genes: RPIA or RPIA
   KEGG R01056

6. D-Ribulose-5-phosphate 3-epimerase, EC 5.1.3.1
   D-xylulose 5-phosphate(2-) <=> D-ribulose 5-phosphate(2-)  (intracellular)
   Genes: RPE
   KEGG R01529

7. D-Fructose 6-phosphate:D-glyceraldehyde-3-phosphate glycolaldehyde transferase, EC 2.2.1.1
   D-xylulose 5-phosphate(2-) + D-erythrose 4-phosphate(2-) <=> D-glyceraldehyde 3-phosphate + beta-D-fructofuranose 6-phosphate(2-)  (intracellular)
   Genes: TKT or TKTL1
   KEGG R01067, R01830

8. D-glyceraldehyde-3-phosphate:NADP+ oxidoreductase (phosphorylating), EC 1.2.1.13, 1.2.1.59
   H(+) + 3-phosphonato-D-glyceroyl phosphate(4-) + NADPH <=> NADP(+) + D-glyceraldehyde 3-phosphate + phosphate  (intracellular)
   Genes: GAPDH or GAPDHS or LOC477441 or LOC481849 or 487478 or 610683
   KEGG R01063

9. (S)-Malate:NADP+ oxidoreductase(oxaloacetate-decarboxylating), EC 1.1.1.38, 1.1.1.39, 1.1.1.40, 4.1.1.3
   CO(2) + pyruvate + NADPH <=> NADP(+) + (S)-malate  (intracellular)
   Genes: ME1 or ME3
   KEGG R00216

10. (S)-malate:NAD+ oxidoreductase, EC 1.1.1.299, 1.1.1.37, 1.1.1.38
   H(+) + NADH(2-) + oxaloacetate <=> NAD(+) + (S)-malate  (intracellular)
   Genes: MDH1 or MDH2
   KEGG R00342

11. (S)-malate:NAD+ oxidoreductase (decarboxylating), EC 1.1.1.38, 1.1.1.39, 1.1.1.40, 4.1.1.3
   NAD(+) + (S)-malate <=> NADH(2-) + CO(2) + pyruvate  (intracellular)
   Genes: ME2 or ME1 or ME3
   KEGG R00214

12. ATP:oxaloacetate carboxy-lyase (transphosphorylating;phosphoenolpyruvate-forming), EC 4.1.1.49
   CO(2) + ADP + phosphoenolpyruvate <=> ATP + oxaloacetate  (intracellular)
   Genes: PCK1 or PCK2
   KEGG R00341

13. L-Aspartate:2-oxoglutarate aminotransferase, EC 2.6.1.1
   oxaloacetate + L-glutamate <=> 2-oxoglutarate + L-aspartate(1-)  (intracellular)
   Genes: GOT2 or GOT1 or GPT2 or GPT
   KEGG R00355

14. L-Alanine:2-oxoglutarate aminotransferase, EC 2.6.1.2
   pyruvate + L-glutamate <=> 2-oxoglutarate + L-alanine zwitterion  (intracellular)
   Genes: GPT2 or GPT or AGXT or AGXT or AGXT2 or GOT2 or GOT1
   KEGG R00258

15. phosphate:oxaloacetate carboxy-lyase (adding phosphate;phosphoenolpyruvate-forming), EC 4.1.1.31
   H(+) + oxaloacetate + phosphate <=> CO(2) + H2O + phosphoenolpyruvate  (intracellular)
   Genes: PCK1 or PCK2
   KEGG R00345

16. D-Fructose-1,6-bisphosphate 1-phosphohydrolase, EC 3.1.3.11
   H2O + D-fructofuranose 1,6-bisphosphate(4-) <=> beta-D-fructofuranose 6-phosphate(2-) + phosphate  (intracellular)
   Genes: FBP1 or FBP2 or PFKM or PFKP or PFKL
   KEGG R00762, R04780

17. Sedoheptulose 1,7-bisphosphate D-glyceraldehyde-3-phosphate-lyase, EC 4.1.2.-, 4.1.2.13
   D-erythrose 4-phosphate(2-) + glycerone phosphate <=> sedoheptulose 1,7-bisphosphate(4-)  (intracellular)
   Genes: ALDOB or ALDOA or ALDOC
   KEGG R01829

18. ATP:3-phospho-D-glycerate 1-phosphotransferase, EC 2.7.2.3
   3-phosphonato-D-glyceroyl phosphate(4-) + ADP <=> 3-phospho-D-glycerate + ATP  (intracellular)
   Genes: PGK2 or PGK1
   KEGG R01512

Subsystem: Carbon fixation in photosynthetic organisms